L-lysine degradation via saccharopine pathway in Flavobacterium xueshanense

Class: Amino-acid degradation. Proteins placed by automatic annotation (unreviewed entries).

Sub-pathway: glutaryl-CoA from L-lysine
Step 6 of 6: dihydrolipoyllysine-residue succinyltransferase (EC 2.3.1.61). Genes: SAMN04488131_10280 (A0A1I2APA5)
  N(6)-[(R)-dihydrolipoyl]-L-lysyl-[protein] + succinyl-CoA = N(6)-[(R)-S(8)-succinyldihydrolipoyl]-L-lysyl-[protein] + CoA [RHEA:15213]
